MapMan bin: Vesicle trafficking > ER export trafficking > vesicle tethering > TRAPP-I tethering complex > component TRAPPC2/TRS20
Species: Oryza alta
Database: MapMan bin assignment (PLAZA 5.0)
Identifier: 22.1.3.1.2
Parent bin: Vesicle trafficking > ER export trafficking > vesicle tethering > TRAPP-I tethering complex

Genes assigned to this bin (4):
GWHGAZTO030334 GWHGAZTO019491 GWHGAZTO071135 GWHGAZTO080024
